Amino sugar and nucleotide sugar metabolism - Campylobacter mucosalis
KEGG pathway cmuc00520
Organism: Campylobacter mucosalis (Prokaryotes > Bacteria > Campylobacterota > Campylobacter)
Projected from a reference pathway through KEGG orthologs, so not all of it need apply to this organism.
Class: Metabolism > Glycan biosynthesis and metabolism

[UDP-MurNAc biosynthesis, Fru-6P => UDP-MurNAc (module M00995, complete in this genome)]
(1) D-Fructose 6-phosphate => D-Glucosamine 6-phosphate. L-Glutamine + D-Fructose 6-phosphate <=> L-Glutamate + D-Glucosamine 6-phosphate (R00768, EC 2.6.1.16). Catalysed by glutamine---fructose-6-phosphate transaminase (isomerizing): glmS (CMCT_0622).
(2) D-Glucosamine 6-phosphate <=> alpha-D-Glucosamine 1-phosphate. alpha-D-Glucosamine 1-phosphate <=> D-Glucosamine 6-phosphate (R02060, EC 5.4.2.10). Catalysed by phosphoglucosamine mutase: glmM (CMCT_1705).
(3) alpha-D-Glucosamine 1-phosphate => N-Acetyl-alpha-D-glucosamine 1-phosphate. Acetyl-CoA + alpha-D-Glucosamine 1-phosphate <=> CoA + N-Acetyl-alpha-D-glucosamine 1-phosphate (R05332, EC 2.3.1.157). Catalysed by bifunctional UDP-N-acetylglucosamine pyrophosphorylase / glucosamine-1-phosphate N-acetyltransferase: glmU (CMCT_0763).
(4) N-Acetyl-alpha-D-glucosamine 1-phosphate => UDP-N-acetyl-alpha-D-glucosamine. UTP + N-Acetyl-alpha-D-glucosamine 1-phosphate <=> Diphosphate + UDP-N-acetyl-alpha-D-glucosamine (R00416, EC 2.7.7.23). Catalysed by bifunctional UDP-N-acetylglucosamine pyrophosphorylase / glucosamine-1-phosphate N-acetyltransferase: glmU.
(5) UDP-N-acetyl-alpha-D-glucosamine => UDP-N-acetyl-3-(1-carboxyvinyl)-D-glucosamine. Phosphoenolpyruvate + UDP-N-acetyl-alpha-D-glucosamine <=> UDP-N-acetyl-3-(1-carboxyvinyl)-D-glucosamine + Orthophosphate (R00660, EC 2.5.1.7). Catalysed by UDP-N-acetylglucosamine 1-carboxyvinyltransferase: murA (CMCT_0870).
(6) UDP-N-acetyl-3-(1-carboxyvinyl)-D-glucosamine => UDP-N-acetylmuramate. UDP-N-acetylmuramate + NAD+ <=> UDP-N-acetyl-3-(1-carboxyvinyl)-D-glucosamine + NADH + H+ (R03191, EC 1.3.1.98). Catalysed by UDP-N-acetylmuramate dehydrogenase: murB (CMCT_0268). Alternatively: UDP-N-acetylmuramate + NADP+ <=> UDP-N-acetyl-3-(1-carboxyvinyl)-D-glucosamine + NADPH + H+ (R03192, EC 1.3.1.98). Catalysed by UDP-N-acetylmuramate dehydrogenase: murB.

[UDP-GlcA/GalA biosynthesis, UDP-Glc => UDP-GlcA => UDP-GalA (module M00999, complete in this genome)]
(1) UDP-glucose => UDP-glucuronate. UDP-glucose + H2O + 2 NAD+ <=> UDP-glucuronate + 2 NADH + 2 H+ (R00286, EC 1.1.1.22). Catalysed by UDPglucose 6-dehydrogenase: CMCT_0308.
(2) UDP-glucuronate <=> UDP-D-galacturonate (R01385, EC 5.1.3.6). Catalysed by UDP-glucuronate 4-epimerase: CMCT_0305.

[UDP-Glc biosynthesis, Glc => UDP-Glc (module M00549, partly present)]
(1) alpha-D-Glucose => alpha-D-Glucose 6-phosphate. Reaction R01786 or R02189. No gene is listed for this step.
(2) alpha-D-Glucose 6-phosphate <=> D-Glucose 1-phosphate. D-Glucose 1-phosphate <=> alpha-D-Glucose 6-phosphate (R00959, EC 5.4.2.2). Catalysed by phosphomannomutase / phosphoglucomutase: CMCT_1143.
(3) D-Glucose 1-phosphate <=> UDP-glucose. UTP + D-Glucose 1-phosphate <=> Diphosphate + UDP-glucose (R00289, EC 2.7.7.9). Catalysed by UTP--glucose-1-phosphate uridylyltransferase: galU (CMCT_0374).

[GDP-Man biosynthesis, Man => GDP-Man (module M01015, partly present)]
(1) D-Mannose => D-Mannose 6-phosphate. Reaction R01326. No gene is listed for this step.
(2) D-Mannose 6-phosphate <=> D-Mannose 1-phosphate (R01818, EC 5.4.2.8). Catalysed by phosphomannomutase / phosphoglucomutase: CMCT_1143.
(3) D-Mannose 1-phosphate <=> GDP-mannose. GTP + D-Mannose 1-phosphate <=> Diphosphate + GDP-mannose (R00885, EC 2.7.7.13). Catalysed by mannose-1-phosphate guanylyltransferase: CMCT_1142.

[Further reactions]
* UDP-glucose <=> UDP-alpha-D-galactose (R00291, EC 5.1.3.2). Catalysed by UDP-glucose 4-epimerase: gne (CMCT_0307).
* Chitobiose => N-Acetyl-D-glucosamine. Chitobiose + H2O <=> 2 N-Acetyl-D-glucosamine (R00022, EC 3.2.1.52). Catalysed by beta-N-acetylhexosaminidase: CMCT_0863.
* alpha-D-Glucose 6-phosphate <=> beta-D-Fructose 6-phosphate (R02740, EC 5.3.1.9). Catalysed by glucose-6-phosphate isomerase: pgi (CMCT_0373).
* alpha-D-Glucose 6-phosphate <=> D-Fructose 6-phosphate (R13199, EC 5.3.1.9). Catalysed by glucose-6-phosphate isomerase: pgi.

[Modules complete in this genome]
* UDP-GlcNAc biosynthesis, prokaryotes, Fru-6P => UDP-GlcNAc (M00909)
* UDP-MurNAc biosynthesis, Fru-6P => UDP-MurNAc (M00995)
* UDP-GlcA/GalA biosynthesis, UDP-Glc => UDP-GlcA => UDP-GalA (M00999)
